Organism: Methylorubrum rhodinum. Proteins placed by automatic annotation (unreviewed entries).

Member: tRNA (guanine(46)-N(7))-methyltransferase (EC 2.1.1.33). Genes: trmB (HNR00_000939, A0A840ZGV8)
  guanosine(46) in tRNA + S-adenosyl-L-methionine = N(7)-methylguanosine(46) in tRNA + S-adenosyl-L-homocysteine [RHEA:42708]

Pathway: N(7)-methylguanine-tRNA biosynthesis (trna modification) in Methylorubrum rhodinum.
